Biotin metabolism in Dictyostelium purpureum
Subsystem of Path2Models BMID000000142276, a genome-scale metabolic model of Dictyostelium purpureum. It holds 2 reactions and 1 gene.
The model assigns no subsystems; reactions are grouped by the KEGG pathway of their KEGG reaction, so a group may be only a fragment of its pathway. Arrows are two-way because the pipeline did not curate directions.

- H(+) + ATP + biotin <=> diphosphate(3-) + biotinyl-5'-AMP in the intracellular. biotin:CoA ligase (AMP-forming) (EC 6.2.1.11, 6.3.4.10, 6.3.4.11, 6.3.4.15, 6.3.4.9), encoded by DICPUDRAFT_18614.
- H(+) + AMP + Holo-[carboxylase] <=> biotinyl-5'-AMP + Apo-[carboxylase] in the intracellular. Biotinyl-5'-AMP:apo-[carboxylase] ligase (AMP-forming) (EC 6.3.4.10, 6.3.4.11, 6.3.4.15, 6.3.4.9), encoded by DICPUDRAFT_18614.